Path2Models BMID000000141000: Tetracycline biosynthesis
Organism: Ostreococcus lucimarinus (strain CCE9901)
1 reaction and 1 gene.
The model assigns no subsystems; reactions are grouped by the KEGG pathway of their KEGG reaction, so a group may be only a fragment of its pathway. Arrows are two-way because the pipeline did not curate directions.

reaction | equation | compartment | EC | gene rule | PMID
Acetyl-CoA:carbon-dioxide ligase (ADP-forming) | H(+) + malonyl-CoA(5-) + ADP + phosphate ⇌ acetyl-CoA(4-) + ATP + bicarbonate | intracellular | 6.4.1.2 | OSTLU_44400 | -